Pathway: Polycyclic aromatic hydrocarbon degradation - Pigmentiphaga aceris
KEGG pathway pacr00624
Organism: Pigmentiphaga aceris (Prokaryotes > Bacteria > Betaproteobacteria > Pigmentiphaga)
Genes are placed on KEGG's reference pathway by orthology. The organism may not use every step.
Class: Metabolism > Xenobiotics biodegradation and metabolism

[Reactions]
4,5-Dihydroxyphthalate => 3,4-Dihydroxybenzoate. 4,5-Dihydroxyphthalate <=> 3,4-Dihydroxybenzoate + CO2 (R01635, EC 4.1.1.55). Catalysed by 4,5-dihydroxyphthalate decarboxylase: FXN63_13475.
4-Hydroxyphthalate => 3-Hydroxybenzoate. 4-Hydroxyphthalate <=> 3-Hydroxybenzoate + CO2 (R05375, EC 4.1.1.55). Catalysed by 4,5-dihydroxyphthalate decarboxylase: FXN63_13475.
